Organism: Rattus norvegicus (translated from human by orthology)

Regulation collected from pathway and interaction resources:
1. Binding partners, no direction known: [this gene product] [HINT, HPRD, HuRI, InnateDB, IntAct, Lit-BM-17; PMID 22529100, 16189514, 21516116, 22493164, 25416956]; A6K033 [Lit-BM-17, SPIKE; PMID 19549727, 22493164]; Abl1 [DOMINO, SPIKE; PMID 17474147]; Crk [DOMINO, SPIKE; PMID 17474147]; Dcun1d1 [HPRD, HuRI, IntAct, SPIKE; PMID 16189514, 25416956, 27107012, 32296183, 17145710]; Fyn [DOMINO, SPIKE; PMID 17474147]; Nck1 [DOMINO, SPIKE; PMID 17474147]; Pdlim5 [HPRD, SPIKE; PMID 16189514, 16713569]; Prpf3 [HINT, HuRI, IntAct; PMID 25910212, 21516116, 25416956, 32296183]; Trim17 [HPRD, IntAct, Lit-BM-17, SPIKE; PMID 16189514, 22493164, 25416956, 29892012, 31515488]; Trim21 [HuRI, IntAct; PMID 22493164, 25416956]; Ube2d1 [HINT, HPRD, HuRI, IntAct, Lit-BM-17, SPIKE; PMID 22529100, 16189514, 19549727, 21516116, 25416956, 22493164]; Ube2d2 [HuRI, Lit-BM-17, SPIKE; PMID 19549727, 22493164]; Ube2d3 [HPRD, HuRI, IntAct, SPIKE; PMID 16189514, 19549727, 25416956, 31515488]; Ube2e2 [HuRI, IntAct; PMID 19549727, 21516116, 25416956, 31515488]; Ube2k [HuRI, IntAct; PMID 32296183, 32814053]; Ubtd1 [HuRI, IntAct, SPIKE; PMID 16189514, 25416956]; Ubxn6 [HuRI, IntAct; PMID 25416956, 29892012, 31515488]

Target: A0A0G2K8F1
Identifier: A0A0G2K8F1